AMP biosynthesis via salvage pathway in Elusimicrobium minutum Pei191

Class: Purine metabolism. Proteins placed by automatic annotation (unreviewed entries).

Sub-pathway: AMP from adenine
Step 1 of 1: adenine phosphoribosyltransferase (EC 2.4.2.7). Genes: apt (Emin_0781, B2KCU0)
  AMP + diphosphate = 5-phospho-alpha-D-ribose 1-diphosphate + adenine [RHEA:16609]
